Organism: Trifolium pratense
Source: MapMan bin assignment (PLAZA 5.0)

Genes assigned to this bin (1):
- TPR.G4472

MapMan bin: Polyamine metabolism > putrescine biosynthesis > plastidial/nuclear pathway > N-carbamoylputrescine amidohydrolase
Identifier: 8.1.1.3
Parent bin: Polyamine metabolism > putrescine biosynthesis > plastidial/nuclear pathway
